# Starch and sucrose metabolism - Falco peregrinus (peregrine falcon)
KEGG pathway fpg00500
Organism: Falco peregrinus (peregrine falcon) (Eukaryotes > Animals > Birds > Falconiformes)
Projected from a reference pathway through KEGG orthologs, so not all of it need apply to this organism.
Class: Metabolism > Carbohydrate metabolism

Reactions:
- Starch => D-Glucose. Starch + H2O <=> D-Glucose + Starch (R01790, EC 3.2.1.3). Catalysed by maltase-glucoamylase: SI (101919765).
- Maltose => D-Glucose. Maltose + H2O <=> 2 D-Glucose (R00028, EC 3.2.1.20). Catalysed by maltase-glucoamylase: SI; lysosomal alpha-glucosidase: GAA (101918651), 101924021; neutral alpha-glucosidase C: GANC (101914244).
- Dextrin => D-Glucose. Dextrin + H2O <=> D-Glucose + Dextrin (R01791, EC 3.2.1.3). Catalysed by maltase-glucoamylase: SI.
- Sucrose => D-Glucose + D-Fructose. Sucrose + H2O <=> D-Fructose + D-Glucose (R00801, EC 3.2.1.20). Catalysed by maltase-glucoamylase: SI; lysosomal alpha-glucosidase: GAA, 101924021; neutral alpha-glucosidase C: GANC.

Modules complete in this genome:
- Glycogen degradation, glycogen => glucose-6P (M00855)
- Glycogen biosynthesis, glucose-1P => glycogen/starch (M00854)
